# RNA degradation - Lawsonibacter asaccharolyticus
KEGG pathway lasa03018
Organism: Lawsonibacter asaccharolyticus (Prokaryotes > Bacteria > Clostridia > Lawsonibacter)
The steps and any description are KEGG's general ones. This genome's genes are matched to them by orthology.
Class: Genetic Information Processing > Folding, sorting and degradation

[Genes]
eno (L9O85_13915): phosphopyruvate hydratase [K01689; EC 4.2.1.11]
L9O85_00365: polyribonucleotide nucleotidyltransferase [K00962; EC 2.7.7.8]
L9O85_13165: DEAD/DEAH box helicase [K11927; EC 5.6.2.7]
L9O85_14740: DEAD/DEAH box helicase [K05592; EC 5.6.2.7]
recQ (L9O85_10725): DNA helicase RecQ [K03654; EC 5.6.2.4]
rny (L9O85_13640): ribonuclease Y [K18682; EC 3.1.-.-]
L9O85_01510: ribonuclease J [K12574; EC 3.1.-.-]
pfkA (L9O85_11400): 6-phosphofructokinase [K00850; EC 2.7.1.11]
dnaK (L9O85_13465): molecular chaperone DnaK [K04043]
groL (L9O85_03015): chaperonin GroEL [K04077; EC 5.6.1.7]
hfq (L9O85_00625): RNA chaperone Hfq [K03666]
ppk1 (L9O85_12415): polyphosphate kinase 1 [K00937; EC 2.7.4.1]
